Organism: Sciurus vulgaris. Proteins placed by automatic annotation (unreviewed entries).

Member: 4-hydroxybenzoate polyprenyltransferase (EC 2.5.1.39). Genes: COQ2 (A0A8D2DLY4)
  an all-trans-polyprenyl diphosphate + 4-hydroxybenzoate = a 4-hydroxy-3-(all-trans-polyprenyl)benzoate + diphosphate [RHEA:44504]
  all-trans-decaprenyl diphosphate + 4-hydroxybenzoate = 4-hydroxy-3-(all-trans-decaprenyl)benzoate + diphosphate [RHEA:44564]
  all-trans-nonaprenyl diphosphate + 4-hydroxybenzoate = 4-hydroxy-3-(all-trans-nonaprenyl)benzoate + diphosphate [RHEA:17709]
Member: 4-hydroxybenzoate polyprenyltransferase (EC 2.5.1.39). Genes: UBIAD1 (A0A8D2AVR2)
  all-trans-decaprenyl diphosphate + 4-hydroxybenzoate = 4-hydroxy-3-(all-trans-decaprenyl)benzoate + diphosphate [RHEA:44564]
  menadiol + (2E,6E,10E)-geranylgeranyl diphosphate = menaquinol-4 + diphosphate [RHEA:74083]
Member: 2-methoxy-6-polyprenyl-1,4-benzoquinol methylase (EC 2.1.1.201). Genes: COQ5 (A0A8D2B1H7)
  2-methoxy-6-(all-trans-decaprenyl)benzene-1,4-diol + S-adenosyl-L-methionine = 5-methoxy-2-methyl-3-(all-trans-decaprenyl)benzene-1,4-diol + S-adenosyl-L-homocysteine + H(+) [RHEA:44764]
Member: 3-demethoxyubiquinol 3-hydroxylase (EC 1.14.99.60). Genes: COQ7 (A0A8D2DL33)
  a 5-methoxy-2-methyl-3-(all-trans-polyprenyl)benzene-1,4-diol + AH2 + O2 = a 3-demethylubiquinol + A + H2O [RHEA:50908]
Member: 4-hydroxy-3-polyprenylbenzoate 5-hydroxylase (EC 1.14.15.45); 2-methoxy-6-polyprenylphenol 4-hydroxylase (EC 1.14.15.46). Genes: COQ6 (A0A8D2AVE6)
  4-hydroxy-3-(all-trans-decaprenyl)benzoate + 2 reduced [2Fe-2S]-[ferredoxin] + O2 + 2 H(+) = 3,4-dihydroxy-5-(all-trans-decaprenyl)benzoate + 2 oxidized [2Fe-2S]-[ferredoxin] + H2O [RHEA:81259]
  2-methoxy-6-(all-trans-decaprenyl)phenol + 2 reduced [2Fe-2S]-[ferredoxin] + O2 + 2 H(+) = 2-methoxy-6-(all-trans-decaprenyl)benzene-1,4-diol + 2 oxidized [2Fe-2S]-[ferredoxin] + H2O [RHEA:81295]
Member: 4-hydroxy-3-methoxy-5-polyprenylbenzoate decarboxylase (EC 4.1.1.130). Genes: COQ4 (A0A8D2DBU8)
  4-hydroxy-3-methoxy-5-(all-trans-decaprenyl)benzoate + H(+) = 2-methoxy-6-(all-trans-decaprenyl)phenol + CO2 [RHEA:81275]
Other members. Genes: COQ8A (A0A8D2B903), COQ9 (A0A8D2DML9)

Pathway: ubiquinone biosynthesis (cofactor biosynthesis) in Sciurus vulgaris.
